Terpenoid backbone biosynthesis - Microchaete diplosiphon
KEGG pathway mdp00900
Organism: Microchaete diplosiphon (Prokaryotes > Bacteria > Cyanobacteriota > Microchaete)
Projected from a reference pathway through KEGG orthologs, so not all of it need apply to this organism.
Only part of this genome's gene assignments is listed here.
Class: Metabolism > Metabolism of terpenoids and polyketides

Terpenoids, also known as isoprenoids, are a large class of natural products consisting of isoprene (C5) units. There are two biosynthetic pathways, the mevalonate pathway and the non-mevalonate pathway or the MEP/DOXP pathway, for the terpenoid building blocks: isopentenyl diphosphate (IPP) and dimethylallyl diphosphate (DMAPP). The action of prenyltransferases then generates higher-order building blocks: geranyl diphosphate (GPP), farsenyl diphosphate (FPP), and geranylgeranyl diphosphate (GGPP), which are the precursors of monoterpenoids (C10), sesquiterpenoids (C15), and diterpenoids (C20), respectively. Condensation of these building blocks gives rise to the precursors of sterols (C30) and carotenoids (C40). The MEP/DOXP pathway is absent in higher animals and fungi, but in green plants the MEP/DOXP and mevalonate pathways co-exist in separate cellular compartments. The MEP/DOXP pathway, operating in the plastids, is responsible for the formation of essential oil monoterpenes and linalyl acetate, some sesquiterpenes, diterpenes, and carotenoids and phytol. The mevalonate pathway, operating in the cytosol, gives rise to triterpenes, sterols, and most sesquiterpenes.

C5 isoprenoid biosynthesis, non-mevalonate pathway (module M00096, complete in this genome):
Step 1: D-Glyceraldehyde 3-phosphate + Pyruvate <=> 1-Deoxy-D-xylulose 5-phosphate. Pyruvate + D-Glyceraldehyde 3-phosphate <=> 1-Deoxy-D-xylulose 5-phosphate + CO2 (R05636, EC 2.2.1.7). Catalysed by 1-deoxy-D-xylulose-5-phosphate synthase: NIES3275_42710.
Step 2: 1-Deoxy-D-xylulose 5-phosphate => 2-C-Methyl-D-erythritol 4-phosphate. 2-C-Methyl-D-erythritol 4-phosphate + NADP+ <=> 1-Deoxy-D-xylulose 5-phosphate + NADPH + H+ (R05688, EC 1.1.1.267). Catalysed by 1-deoxy-D-xylulose-5-phosphate reductoisomerase: NIES3275_37980.
Step 3: 2-C-Methyl-D-erythritol 4-phosphate => 4-(Cytidine 5'-diphospho)-2-C-methyl-D-erythritol. 2-C-Methyl-D-erythritol 4-phosphate + CTP <=> 4-(Cytidine 5'-diphospho)-2-C-methyl-D-erythritol + Diphosphate (R05633, EC 2.7.7.60). Catalysed by 2-C-methyl-D-erythritol 4-phosphate cytidylyltransferase: NIES3275_66840.
Step 4: 4-(Cytidine 5'-diphospho)-2-C-methyl-D-erythritol => 2-Phospho-4-(cytidine 5'-diphospho)-2-C-methyl-D-erythritol. 4-(Cytidine 5'-diphospho)-2-C-methyl-D-erythritol + ATP <=> 2-Phospho-4-(cytidine 5'-diphospho)-2-C-methyl-D-erythritol + ADP (R05634, EC 2.7.1.148). Catalysed by 4-diphosphocytidyl-2-C-methyl-D-erythritol kinase: NIES3275_13060.
Step 5: 2-Phospho-4-(cytidine 5'-diphospho)-2-C-methyl-D-erythritol => 2-C-Methyl-D-erythritol 2,4-cyclodiphosphate. 2-Phospho-4-(cytidine 5'-diphospho)-2-C-methyl-D-erythritol <=> 2-C-Methyl-D-erythritol 2,4-cyclodiphosphate + CMP (R05637, EC 4.6.1.12). Catalysed by 2-C-methyl-D-erythritol 2,4-cyclodiphosphate synthase: NIES3275_37380.
Step 6: 2-C-Methyl-D-erythritol 2,4-cyclodiphosphate => 1-Hydroxy-2-methyl-2-butenyl 4-diphosphate. 2-C-Methyl-D-erythritol 2,4-cyclodiphosphate + 2 Reduced ferredoxin <=> 1-Hydroxy-2-methyl-2-butenyl 4-diphosphate + H2O + 2 Oxidized ferredoxin (R08689, EC 1.17.7.1). Catalysed by (E)-4-hydroxy-3-methylbut-2-enyl-diphosphate synthase: NIES3275_66770. Alternatively: 1-Hydroxy-2-methyl-2-butenyl 4-diphosphate + H2O + Oxidized flavodoxin <=> 2-C-Methyl-D-erythritol 2,4-cyclodiphosphate + Reduced flavodoxin (R10859, EC 1.17.7.3). Catalysed by (E)-4-hydroxy-3-methylbut-2-enyl-diphosphate synthase: NIES3275_66770.
Step 7: 1-Hydroxy-2-methyl-2-butenyl 4-diphosphate => Isopentenyl diphosphate. 1-Hydroxy-2-methyl-2-butenyl 4-diphosphate + 2 Reduced ferredoxin + 2 H+ <=> Isopentenyl diphosphate + 2 Oxidized ferredoxin + H2O (R05884, EC 1.17.7.4). Catalysed by 4-hydroxy-3-methylbut-2-en-1-yl diphosphate reductase: NIES3275_02220.
Step 8: Isopentenyl diphosphate <=> Dimethylallyl diphosphate (R01123, EC 5.3.3.2). Catalysed by isopentenyl-diphosphate Delta-isomerase: NIES3275_48080.

C10-C20 isoprenoid biosynthesis, bacteria (module M00364, complete in this genome):
Step 1: Dimethylallyl diphosphate + Isopentenyl diphosphate => Geranyl diphosphate. Dimethylallyl diphosphate + Isopentenyl diphosphate <=> Diphosphate + Geranyl diphosphate (R01658, EC 2.5.1.1). Catalysed by geranylgeranyl diphosphate synthase, type II: NIES3275_16960.
Step 2: Geranyl diphosphate + Isopentenyl diphosphate => trans,trans-Farnesyl diphosphate. Geranyl diphosphate + Isopentenyl diphosphate <=> Diphosphate + trans,trans-Farnesyl diphosphate (R02003, EC 2.5.1.10). Catalysed by geranylgeranyl diphosphate synthase, type II: NIES3275_16960.
Step 3: trans,trans-Farnesyl diphosphate + Isopentenyl diphosphate => Geranylgeranyl diphosphate. trans,trans-Farnesyl diphosphate + Isopentenyl diphosphate <=> Diphosphate + Geranylgeranyl diphosphate (R02061, EC 2.5.1.29). Catalysed by geranylgeranyl diphosphate synthase, type II: NIES3275_16960.

Further reactions:
- trans-Anhydromevalonate 5-phosphate => Isopentenyl phosphate. trans-Anhydromevalonate 5-phosphate <=> Isopentenyl phosphate + CO2 (R12895, EC 4.1.1.126). Catalysed by flavin prenyltransferase: NIES3275_64130.
- 1-Hydroxy-2-methyl-2-butenyl 4-diphosphate => Dimethylallyl diphosphate. Dimethylallyl diphosphate + 2 Oxidized ferredoxin + H2O <=> 1-Hydroxy-2-methyl-2-butenyl 4-diphosphate + 2 Reduced ferredoxin + 2 H+ (R08210, EC 1.17.7.4). Catalysed by 4-hydroxy-3-methylbut-2-en-1-yl diphosphate reductase: NIES3275_02220.
- Geranyl diphosphate => all-trans-Nonaprenyl diphosphate. Geranyl diphosphate + 7 Isopentenyl diphosphate <=> all-trans-Nonaprenyl diphosphate + 7 Diphosphate (R09250, EC 2.5.1.84). Catalysed by all-trans-nonaprenyl-diphosphate synthase: sds (NIES3275_38590).
- trans,trans-Farnesyl diphosphate => di-trans,poly-cis-Undecaprenyl diphosphate. trans,trans-Farnesyl diphosphate + 8 Isopentenyl diphosphate <=> di-trans,poly-cis-Undecaprenyl diphosphate + 8 Diphosphate (R06447, EC 2.5.1.31). Catalysed by undecaprenyl diphosphate synthase: NIES3275_00710, NIES3275_23450.
- Geranylgeranyl diphosphate => Phytyl diphosphate. Geranylgeranyl diphosphate + 3 H+ + 3 NADPH <=> Phytyl diphosphate + 3 NADP+ (R02063, EC 1.3.1.83). Catalysed by geranylgeranyl diphosphate/geranylgeranyl-bacteriochlorophyllide a reductase: NIES3275_45960.
- Geranylgeranyl diphosphate => all-trans-Nonaprenyl diphosphate. Geranylgeranyl diphosphate + 5 Isopentenyl diphosphate <=> all-trans-Nonaprenyl diphosphate + 5 Diphosphate (R09251, EC 2.5.1.85). Catalysed by all-trans-nonaprenyl-diphosphate synthase: sds.

Modules complete in this genome:
- C10-C20 isoprenoid biosynthesis, bacteria (M00364)
- C5 isoprenoid biosynthesis, non-mevalonate pathway (M00096)
